L-alanine degradation via transaminase pathway in Leptinotarsa decemlineata

Class: Amino-acid degradation. Proteins placed by automatic annotation (unreviewed entries).

Sub-pathway: pyruvate from L-alanine
Step 1 of 1: alanine transaminase (EC 2.6.1.2). Genes: ALT (A0A0G2SJ75)
  L-alanine + 2-oxoglutarate = pyruvate + L-glutamate [RHEA:19453]
